L-tryptophan degradation via kynurenine pathway in Streptomyces griseoluteus

Class: Amino-acid degradation. Proteins placed by automatic annotation (unreviewed entries).

Sub-pathway: L-kynurenine from L-tryptophan
Step 1 of 2: tryptophan 2,3-dioxygenase (EC 1.13.11.11). Genes: kynA (E5082_13645, A0A4Z1DJM6)
  L-tryptophan + O2 = N-formyl-L-kynurenine [RHEA:24536]
